Valine, leucine, and isoleucine metabolism in Amphritea atlantica DSM 18887
Subsystem of EMBL GEMs Amphritea atlantica DSM 18887, a genome-scale metabolic model of Amphritea atlantica DSM 18887. It holds 20 reactions and 17 genes.
The model file names no subsystems; reactions are grouped by the subsystem or pathway that their identifiers have in BiGG, VMH, KEGG or MetaCyc, so a group may be only a fragment of its pathway.

1. 3-hydroxyisobutyryl-CoA hydrolase, EC 3.1.2.4
   H2O + (S)-3-Hydroxyisobutyryl-CoA → CoA + H+ + 3-Hydroxy-2-methylpropanoate  (cytosol)

2. 3-hydroxyisobutyrate dehydrogenase, EC 1.1.1.35
   NAD+ + 3-Hydroxy-2-methylpropanoate → H+ + NADH + (S)-Methylmalonate semialdehyde  (cytosol)
   Genes: WP_091353267.1

3. Acetolactate synthase, EC 2.2.1.6
   H+ + 2 Pyruvate → (S)-2-Acetolactate + CO2  (cytosol)
   Genes: WP_091361687.1 and WP_091361688.1

4. Ketol-acid reductoisomerase (2,3-dihydroxy-3-methylbutanoate), EC 1.1.1.86
   (R)-2,3-Dihydroxy-3-methylbutanoate + NADP+ ⇌ (S)-2-Acetolactate + H+ + NADPH  (cytosol)
   Genes: WP_091352373.1

5. Acyl CoA dehydrogenase  isobutyryl CoA, EC 1.3.99.2
   O2 + 2 Isobutyryl-CoA → 2 H2O + 2 2-Methylprop-2-enoyl-CoA  (cytosol)
   Genes: WP_091353260.1

6. Dihydroxy-acid dehydratase (2,3-dihydroxy-3-methylbutanoate), EC 4.2.1.9
   (R)-2,3-Dihydroxy-3-methylbutanoate → 3-Methyl-2-oxobutanoate + H2O  (cytosol)
   Genes: WP_091354779.1 or WP_091355248.1

7. 2-isopropylmalate synthase, EC 2.3.3.13
   3-Methyl-2-oxobutanoate + Acetyl-CoA + H2O → 3-Carboxy-3-hydroxy-4-methylpentanoate + CoA + H+  (cytosol)
   Genes: WP_091360664.1 or WP_091361005.1

8. 2-isopropylmalate hydratase, EC 4.2.1.33
   2-Isopropylmaleate + H2O ⇌ 3-Carboxy-3-hydroxy-4-methylpentanoate  (cytosol)
   Genes: WP_091355461.1 and WP_091355464.1

9. Valine dehydrogenase, EC 1.4.1.23, 1.4.1.9
   H2O + NAD+ + L-Valine ⇌ 3-Methyl-2-oxobutanoate + H+ + NADH + Ammonium  (cytosol)
   Genes: WP_091357764.1

10. Valine transaminase, EC 2.6.1.6
   2-Oxoglutarate + L-Valine ⇌ 3-Methyl-2-oxobutanoate + L-Glutamate  (cytosol)
   Genes: WP_091360311.1

11. Isoleucine transaminase, EC 2.6.1.42
   2-Oxoglutarate + L-Isoleucine ⇌ (S)-3-Methyl-2-oxopentanoate + L-Glutamate  (cytosol)
   Genes: WP_091360311.1

12. Leucine transaminase, EC 2.6.1.67
   2-Oxoglutarate + L-Leucine ⇌ 4-Methyl-2-oxopentanoate + L-Glutamate  (cytosol)
   Genes: WP_091360311.1

13. L leucine dehydrogenase, EC 1.4.1.9
   H2O + L-Leucine + NAD+ ⇌ 4-Methyl-2-oxopentanoate + H+ + NADH + Ammonium  (cytosol)
   Genes: WP_091357764.1

14. 3-isopropylmalate dehydrogenase, EC 1.1.1.85
   3-Carboxy-2-hydroxy-4-methylpentanoate + NAD+ → 3-Carboxy-4-methyl-2-oxopentanoate + H+ + NADH  (cytosol)
   Genes: WP_091355458.1

15. 2-Oxo-4-methyl-3-carboxypentanoate decarboxylation, EC 1.1.1.85
   3-Carboxy-4-methyl-2-oxopentanoate + H+ → 4-Methyl-2-oxopentanoate + CO2  (cytosol)
   Genes: none (spontaneous)

16. 3-isopropylmalate dehydratase, EC 4.2.1.33
   3-Carboxy-2-hydroxy-4-methylpentanoate ⇌ 2-Isopropylmaleate + H2O  (cytosol)
   Genes: WP_091355461.1 and WP_091355464.1

17. L-threonine deaminase, EC 4.3.1.19
   L-Threonine → 2-Oxobutanoate + Ammonium  (cytosol)
   Genes: WP_091352434.1 or WP_091354254.1 or WP_091360300.1

18. 2-aceto-2-hydroxybutanoate synthase, EC 2.2.1.6
   2-Oxobutanoate + H+ + Pyruvate → (S)-2-Aceto-2-hydroxybutanoate + CO2  (cytosol)
   Genes: WP_091361687.1 and WP_091361688.1

19. Ketol-acid reductoisomerase (2-Acetolactate), EC 1.1.1.86
   (S)-2-Aceto-2-hydroxybutanoate + H+ + NADPH ⇌ (R)-2,3-Dihydroxy-3-methylpentanoate + NADP+  (cytosol)
   Genes: WP_091352373.1

20. Dihydroxy-acid dehydratase (2,3-dihydroxy-3-methylpentanoate), EC 4.2.1.9
   (R)-2,3-Dihydroxy-3-methylpentanoate → (S)-3-Methyl-2-oxopentanoate + H2O  (cytosol)
   Genes: WP_091354779.1 or WP_091355248.1

Genes: WP_091361687.1, WP_091361688.1, WP_091353260.1, WP_091354779.1, WP_091355248.1, WP_091353267.1, WP_091360311.1, WP_091355458.1, WP_091355461.1, WP_091355464.1, WP_091360664.1, WP_091361005.1, WP_091352373.1, WP_091357764.1, WP_091352434.1, WP_091354254.1, WP_091360300.1